Methionine Metabolism in Shewanella loihica PV 4
Subsystem of EMBL GEMs Shewanella loihica PV 4, a genome-scale metabolic model of Shewanella loihica PV 4. It holds 18 reactions and 13 genes.
The model file names no subsystems; reactions are grouped by the subsystem or pathway that their identifiers have in BiGG, VMH, KEGG or MetaCyc, so a group may be only a fragment of its pathway.

- S-Adenosyl-L-homocysteine + H2O ⇌ Adenosine + L-Homocysteine in the cytosol. Adenosylhomocysteinase (EC 3.3.1.1), no gene assigned.
- 5-Methyltetrahydrofolate + L-Homocysteine → H+ + L-Methionine + 5,6,7,8-Tetrahydrofolate in the cytosol. Methionine synthase (EC 2.1.1.13), encoded by WP_011864516.1 or WP_011866783.1.
- ATP + H2O + L-Methionine → S-Adenosyl-L-methionine + Phosphate + Diphosphate in the cytosol. Methionine adenosyltransferase (EC 2.5.1.6), encoded by WP_011864557.1.
- H2O + L-Methionine → 2-Oxobutanoate + Ammonium + Methanethiol in the cytosol. Methionine g lyase (EC 4.4.1.11), encoded by WP_011866288.1.
- Hydrogen peroxide + L-Methionine → H2O + L-Methionine Sulfoxide in the cytosol. Methionine oxidation (spontaneous), spontaneous (no gene).
- L-Methionine Sulfoxide + Reduced thioredoxin → H2O + L-Methionine + Oxidized thioredoxin in the cytosol. L-methionine-S-oxide reductase (EC 1.8.4.14), encoded by WP_011865390.1 or WP_011865721.1.
- Hydrogen peroxide + L-Methionine → H2O + L-methionine-R-sulfoxide in the cytosol. Methionine oxidation 2 (spontaneous), spontaneous (no gene).
- L-methionine-R-sulfoxide + Reduced thioredoxin → H2O + L-Methionine + Oxidized thioredoxin in the cytosol. L-methionine-R-sulfoxide reductase (EC 1.8.4.14), encoded by WP_011865390.1.
- 5-Methyltetrahydrofolate + L-Homocysteine → L-Methionine + 5,6,7,8-Tetrahydrofolate in the cytosol. METS (EC 2.1.1.13), encoded by WP_011864516.1 or WP_011866783.1.
- S-Adenosyl-L-homocysteine + H2O → Adenine + S-Ribosyl-L-homocysteine in the cytosol. S-adenosylhomocysteine nucleosidase (EC 3.2.2.9), encoded by WP_011864831.1.
- S-Ribosyl-L-homocysteine → 4,5-dihydroxy-2,3-pentanedione + L-Homocysteine in the cytosol. S-ribosylhomocysteine cleavage enzyme (EC 4.4.1.21), encoded by WP_011866679.1.
- 4,5-dihydroxy-2,3-pentanedione → (2R,4S)-2-methyl-2,4-dihydroxydihydrofuran-3-one in the cytosol. 4,5-dihydroxy-2,3-pentanedione cyclization (spontaneous), spontaneous (no gene).
- H2O + (2R,4S)-2-methyl-2,4-dihydroxydihydrofuran-3-one → (2R,4S)-2-methyl-2,3,3,4-tetrahydroxytetrahydrofuran in the cytosol. (2R,4S)-2-methyl-2,3,3,4-tetrahydroxytetrahydrofuran synthesis (spontaneous), spontaneous (no gene).
- Acetyl-CoA + L-Homoserine ⇌ CoA + O Acetyl L homoserine in the cytosol. Homoserine O trans acetylase (EC 2.3.1.31), encoded by WP_011864637.1 or WP_011866348.1.
- Hydrogen sulfide + O Acetyl L homoserine → Acetate + H+ + L-Homocysteine in the cytosol. O acetylhomoserine  thiol  lyase (EC 2.5.1.49), encoded by WP_011866507.1.
- L-Homoserine + Succinyl-CoA → CoA + O-Succinyl-L-homoserine in the cytosol. Homoserine O-succinyltransferase (EC 2.3.1.46), encoded by WP_011866348.1.
- L-Cysteine + O-Succinyl-L-homoserine → L-Cystathionine + H+ + Succinate in the cytosol. O-succinylhomoserine lyase (L-cysteine) (EC 2.5.1.48), encoded by WP_011864326.1.
- L-Cystathionine + H2O → L-Homocysteine + Ammonium + Pyruvate in the cytosol. Cystathionine b-lyase (EC 4.4.1.8), encoded by WP_011865587.1.

Genes: WP_011864831.1, WP_011866507.1, WP_011865587.1, WP_011864637.1, WP_011866348.1, WP_011864557.1, WP_011866288.1, WP_011864516.1, WP_011866783.1, WP_011865390.1, WP_011865721.1, WP_011866679.1, WP_011864326.1